# Phenylalanine metabolism - Listeria welshimeri
KEGG pathway lwe00360
Organism: Listeria welshimeri (Prokaryotes > Bacteria > Bacilli > Listeria)
Genes are placed on KEGG's reference pathway by orthology. The organism may not use every step.
Class: Metabolism > Amino acid metabolism

## Reactions
Phenylpyruvate <=> L-Phenylalanine. L-Phenylalanine + 2-Oxoglutarate <=> Phenylpyruvate + L-Glutamate (R00694, EC 2.6.1.1, 2.6.1.9). Catalysed by aspartate aminotransferase: aspB (lwe1916); histidinol-phosphate aminotransferase: hisC (lwe1951).
D-Phenylalanine <=> Phenylpyruvate. D-Phenylalanine + 2-Oxoglutarate <=> Phenylpyruvate + D-Glutamate (R01582, EC 2.6.1.21). Catalysed by D-alanine transaminase: dat (lwe1635).
2-Phenylacetamide => Phenylacetic acid. 2-Phenylacetamide + H2O <=> Phenylacetic acid + Ammonia (R02540, EC 3.5.1.4). Catalysed by amidase: lwe2553.
